A KEGG organism pathway
Organism: Methylibium sp. Pch-M (Prokaryotes > Bacteria > Betaproteobacteria > Methylibium)
Genes are placed on KEGG's reference pathway by orthology. The organism may not use every step.
Only part of this genome's gene assignments is listed here.

Reactions:
* di-trans,poly-cis-Undecaprenyl diphosphate => di-trans,poly-cis-Undecaprenyl phosphate. di-trans,poly-cis-Undecaprenyl diphosphate + H2O <=> di-trans,poly-cis-Undecaprenyl phosphate + Orthophosphate (R05627, EC 3.6.1.27). Catalysed by undecaprenyl-diphosphatase: C1M51_04020.

Name of this pathway: Teichoic acid biosynthesis - Methylibium sp. Pch-M
KEGG pathway metp00552
Class: Metabolism > Glycan biosynthesis and metabolism

Teichoic acids (TAs) are a class of cell surface glycopolymers found in the cell wall of Gram-positive bacteria. They are anionic polymers consisting of glycerol phosphate (GroP) or ribitol phosphate (RboP) repeat units linked by phosphodiester bonds. There are two types of teichoic acids: wall teichoic acid (WTA), which is attached to peptidoglycan by a disaccharide linkage unit, and lipoteichoic acid (LTA), which is attached to the plasma membrane by the Glc-DAG anchor. The repat units of both WTA and LTA may further be modified by glycosyl residues and/or D-alanine esters, generating structural variations.
